Thiamine metabolism in Anaerosalibacter bizertensis Med78 601 WT 4W RMD 3
Subsystem of AGORA2 Anaerosalibacter bizertensis Med78 601 WT 4W RMD 3, a genome-scale metabolic model of Anaerosalibacter bizertensis Med78 601 WT 4W RMD 3, version 2.01. It holds 5 reactions and 8 genes.

reaction | equation | compartment | EC | gene rule | PMID
AHMMPS: 4-amino-5-hydroxymethyl-2-methylpyrimidine synthetase | 5-amino-1-(5-phospho-D-ribosyl)imidazole + H2O → 4-Amino-5-hydroxymethyl-2-methylpyrimidine + glycolaldehyde + 0.5 O2 + phosphate | cytosol | - | Anaerosalibacter_bizertensis_Med78_601_WT_4W_RMD_3.RAST.CDS.1151 | -
HETZK: hydroxyethylthiazole kinase | 4-Methyl-5-(2-hydroxyethyl)-thiazole + ATP → 4-Methyl-5-(2-phosphoethyl)-thiazole + ADP + H+ | cytosol | 2.7.1.50 | Anaerosalibacter_bizertensis_Med78_601_WT_4W_RMD_3.RAST.CDS.1125 | -
TMPPP: thiamine-phosphate diphosphorylase | 2-Methyl-4-amino-5-hydroxymethylpyrimidine diphosphate + 4-Methyl-5-(2-phosphoethyl)-thiazole + H+ → Diphosphate + Thiamin monophosphate | cytosol | 2.5.1.3 | Anaerosalibacter_bizertensis_Med78_601_WT_4W_RMD_3.RAST.CDS.1126 | -
THZPSN: thiazole phosphate synthesis | ATP + L-cysteine + 1-deoxy-D-xylulose 5-phosphate + L-tyrosine → 4-Hydroxy-benzyl alcohol + 4-Methyl-5-(2-phosphoethyl)-thiazole + L-alanine + AMP + CO2 + H2O + H+ + Diphosphate | cytosol | - | unknown genes and (Anaerosalibacter_bizertensis_Med78_601_WT_4W_RMD_3.RAST.CDS.928 or Anaerosalibacter_bizertensis_Med78_601_WT_4W_RMD_3.RAST.CDS.1534 or Anaerosalibacter_bizertensis_Med78_601_WT_4W_RMD_3.RAST.CDS.1601 or Anaerosalibacter_bizertensis_Med78_601_WT_4W_RMD_3.RAST.CDS.1362) | -
TMDPK: Thiamin Pyrophosphokinase (Ec 2.7.6.2) | ATP + Thiamin → AMP + H+ + Thiamine diphosphate | cytosol | 2.7.6.2 | Anaerosalibacter_bizertensis_Med78_601_WT_4W_RMD_3.RAST.CDS.540 | -